CTP biosynthesis via de novo pathway in Methylococcus geothermalis

Class: Pyrimidine metabolism. Proteins placed by automatic annotation (unreviewed entries).

Sub-pathway: UDP from UMP (UMPK route)
Step 1 of 1: UMP kinase (EC 2.7.4.22). Genes: pyrH (GNH96_11545, A0A858Q9L3)
  UMP + ATP = UDP + ADP [RHEA:24400]

Sub-pathway: CTP from UDP
Step 2 of 2: CTP synthase (glutamine hydrolyzing) (EC 6.3.4.2). Genes: pyrG (GNH96_15570, A0A858QBZ5)
  UTP + L-glutamine + ATP + H2O = CTP + L-glutamate + ADP + phosphate + 2 H(+) [RHEA:26426]
  L-glutamine + H2O = L-glutamate + NH4(+) [RHEA:15889]
  UTP + NH4(+) + ATP = CTP + ADP + phosphate + 2 H(+) [RHEA:16597]
